Organism: Vibrio ordalii FS-238. Proteins placed by automatic annotation (unreviewed entries).

Sub-pathway: FMN from riboflavin (ATP route)
Step 1 of 1: riboflavin kinase (EC 2.7.1.26); FAD synthase (EC 2.7.7.2). Genes: A1QS_02580 (A0A853R5A9)
  riboflavin + ATP = FMN + ADP + H(+) [RHEA:14357]
  FMN + ATP + H(+) = FAD + diphosphate [RHEA:17237]

Pathway: FMN biosynthesis (cofactor biosynthesis) in Vibrio ordalii FS-238.
